Lipoprotein biosynthesis (signal peptide cleavage) in Allobosea lathyri

Class: Protein modification. Proteins placed by automatic annotation (unreviewed entries).

Other members. Genes: lspA (SAMN04488115_101523, A0A1H5T4H5)
